Phytohormone action > signalling peptides > CRP (cysteine-rich-peptide) category
Zea mays, MapMan bin assignment (PLAZA 5.0)

Identifier: 11.10.2
Parent bin: Phytohormone action > signalling peptides
Child terms with annotated genes: Phytohormone action > signalling peptides > CRP (cysteine-rich-peptide) category > GASA/GAST-peptide activity (9); Phytohormone action > signalling peptides > CRP (cysteine-rich-peptide) category > STIG1-peptide activity (2); Phytohormone action > signalling peptides > CRP (cysteine-rich-peptide) category > EPF/EPFL-peptide activity (19); Phytohormone action > signalling peptides > CRP (cysteine-rich-peptide) category > RALF/RALFL-peptide activity (41); Phytohormone action > signalling peptides > CRP (cysteine-rich-peptide) category > EC1-peptide activity (2)

Phytohormone action > signalling peptides > CRP (cysteine-rich-peptide) category > GASA/GAST-peptide activity (9):
- LOC100280954 (uncharacterized LOC100280954)
- LOC100282736 (GAST1 protein)
- LOC100284720 (uncharacterized LOC100284720)
- LOC100286242 (uncharacterized LOC100286242)
- LOC100501987 (gibberellin-regulated protein 2)
- LOC103626488 (gibberellin-regulated protein 12-like)
- LOC103637975 (gibberellin-regulated protein 12)
- Zm00001eb348690
- Zm00001eb438860

Phytohormone action > signalling peptides > CRP (cysteine-rich-peptide) category > STIG1-peptide activity (2):
- LOC103635026 (Stigma-specific STIG1-like protein 4)
- LOC109944910 (stigma-specific STIG1-like protein 4)

Phytohormone action > signalling peptides > CRP (cysteine-rich-peptide) category > EPF/EPFL-peptide activity (19):
LOC100278334, LOC100501067, LOC103645875, LOC100216643, LOC118473399, Zm00001eb032920, Zm00001eb200540, LOC103652578, LOC103639579, LOC100384386, LOC100276967, LOC103650856, Zm00001eb194040, Zm00001eb255380, LOC103653195, LOC100275730, LOC103641715, LOC100193598, LOC100279811

Phytohormone action > signalling peptides > CRP (cysteine-rich-peptide) category > RALF/RALFL-peptide activity (41):
LOC103634700, LOC100384512, LOC100304400, LOC100284232, LOC100286082, LOC100282585, LOC103629406, LOC103634839, Zm00001eb274920, LOC100193715, LOC100284520, Zm00001eb123610, LOC100284473, LOC100383773, LOC103645888, LOC100276306, LOC100857024, LOC100278092, LOC100276849, LOC103634478, Zm00001eb392070, LOC100276036, RALF_2, LOC100383535, Zm00001eb127570,
LOC100283268, LOC103645929, RALF_3, LOC100274007, LOC100280769, LOC100384323, LOC103639167, Zm00001eb165690, LOC103644029, LOC103632920, LOC100283017, LOC100283072, LOC100217283, LOC101027108, LOC100284310, LOC103638155

Phytohormone action > signalling peptides > CRP (cysteine-rich-peptide) category > EC1-peptide activity (2):
- LOC103639259 (egg cell-secreted protein 1.3)
- Zm00001eb139260
